Entner-Doudoroff pathway in Pseudomonas segetis

Class: Carbohydrate metabolism. Proteins placed by automatic annotation (unreviewed entries).

Member: phosphogluconate dehydratase (EC 4.2.1.12). Genes: edd (SAMN05216255_0961, A0A239A783)
  6-phospho-D-gluconate = 2-dehydro-3-deoxy-6-phospho-D-gluconate + H2O [RHEA:17277]
